Organism: Calamus simplicifolius
Source: MapMan bin assignment (PLAZA 5.0)

Genes assigned to this bin (3):
- CALSI_Maker00002785
- CALSI_Maker00014921
- CALSI_Maker00030584

MapMan bin: Lipid metabolism > lipid degradation > fatty acid degradation > glyoxylate cycle > aconitase
Identifier: 5.7.3.6.2
Parent bin: Lipid metabolism > lipid degradation > fatty acid degradation > glyoxylate cycle
